Pyridoxal 5'-phosphate salvage in Corynebacterium occultum

Class: Cofactor metabolism. Proteins placed by automatic annotation (unreviewed entries).

Sub-pathway: pyridoxal 5'-phosphate from pyridoxal
Step 1 of 1: pyridoxal kinase (EC 2.7.1.35). Genes: pdxY (COCCU_00655, A0A6B8VSQ9)
  pyridoxal + ATP = pyridoxal 5'-phosphate + ADP + H(+) [RHEA:10224]
